Chorismate biosynthesis in Halostagnicola kamekurae

Class: Metabolic intermediate biosynthesis. Proteins placed by automatic annotation (unreviewed entries).

Sub-pathway: chorismate from D-erythrose 4-phosphate and phosphoenolpyruvate
Step 3 of 7: 3-dehydroquinate dehydratase (EC 4.2.1.10). Genes: aroD (SAMN04488556_3212, A0A1I6TLJ4)
  3-dehydroquinate = 3-dehydroshikimate + H2O [RHEA:21096]
Step 4 of 7: shikimate dehydrogenase (NADP(+)) (EC 1.1.1.25). Genes: aroE (SAMN04488556_2203, A0A1I6RVW7)
  shikimate + NADP(+) = 3-dehydroshikimate + NADPH + H(+) [RHEA:17737]
Step 5 of 7: shikimate kinase (EC 2.7.1.71). Genes: aroK (SAMN04488556_3791, A0A1I6UEA6)
  shikimate + ATP = 3-phosphoshikimate + ADP + H(+) [RHEA:13121]
Step 6 of 7: 3-phosphoshikimate 1-carboxyvinyltransferase (EC 2.5.1.19). Genes: aroA (SAMN04488556_2728, A0A1I6SJR1)
  3-phosphoshikimate + phosphoenolpyruvate = 5-O-(1-carboxyvinyl)-3-phosphoshikimate + phosphate [RHEA:21256]
Step 7 of 7: chorismate synthase (EC 4.2.3.5). Genes: aroC (SAMN04488556_2725, A0A1I6SJH8)
  5-O-(1-carboxyvinyl)-3-phosphoshikimate = chorismate + phosphate [RHEA:21020]
